Organism: Streptomyces calidiresistens. Proteins placed by automatic annotation (unreviewed entries).

Member: glycerol-3-phosphate dehydrogenase [NAD(P)(+)] (EC 1.1.1.94); glycerol-3-phosphate dehydrogenase (NAD(+)) (EC 1.1.1.8). Genes: gpsA (FOE67_10345, A0A7W3T2T6)
  sn-glycerol 3-phosphate + NAD(+) = dihydroxyacetone phosphate + NADH + H(+) [RHEA:11092]
  sn-glycerol 3-phosphate + NADP(+) = dihydroxyacetone phosphate + NADPH + H(+) [RHEA:11096]

Pathway: glycerophospholipid metabolism (membrane lipid metabolism) in Streptomyces calidiresistens.
